L-lysine degradation via saccharopine pathway in Cnemophilus loriae

Class: Amino-acid degradation. Proteins placed by automatic annotation (unreviewed entries).

Sub-pathway: glutaryl-CoA from L-lysine
Step 1 of 6: saccharopine dehydrogenase (NAD(+), L-glutamate-forming) (EC 1.5.1.9); saccharopine dehydrogenase (NADP(+), L-lysine-forming) (EC 1.5.1.8). Genes: Aass (CNELOR_R12691, A0A7K8B533)
  L-saccharopine + NAD(+) + H2O = (S)-2-amino-6-oxohexanoate + L-glutamate + NADH + H(+) [RHEA:24520]
  L-saccharopine + NADP(+) + H2O = L-lysine + 2-oxoglutarate + NADPH + H(+) [RHEA:19373]

Not placed at a step:
Other members. Genes: Dlst (CNELOR_R09667, A0A7K8AGE6)
